Glycogen biosynthesis in Ornithinimicrobium cerasi

Class: Glycan biosynthesis. Proteins placed by automatic annotation (unreviewed entries).

Member: glucose-1-phosphate adenylyltransferase (EC 2.7.7.27). Genes: glgC (SAMN05421879_103169, A0A285VK67)
  alpha-D-glucose 1-phosphate + ATP + H(+) = ADP-alpha-D-glucose + diphosphate [RHEA:12120]
Member: maltokinase (EC 2.7.1.175). Genes: glgB (SAMN05421879_101797, A0A285VF61)
  D-maltose + ATP = alpha-maltose 1-phosphate + ADP + H(+) [RHEA:31915]
